One subsystem of AGORA2 Bacillus pseudomycoides 219298, a genome-scale metabolic model of Bacillus pseudomycoides 219298, version 2.01: 21 reactions and 19 genes.

reaction | equation | compartment | EC | gene rule | PMID
4-amino-4-deoxychorismate synthase | chorismate + L-glutamine -> 4-amino-4-deoxychorismate + L-glutamate | cytosol | 2.6.1.85 | Bacillus_pseudomycoides_219298__.RAST.CDS.2742 or Bacillus_pseudomycoides_219298__.RAST.CDS.3909 or Bacillus_pseudomycoides_219298__.RAST.CDS.2741 | -
4-aminobenzoate synthase | 4-amino-4-deoxychorismate -> 4-Aminobenzoate + H+ + Pyruvate | cytosol | 4.1.3.38 | Bacillus_pseudomycoides_219298__.RAST.CDS.2743 | -
dihydropteroate synthase | 2-Amino-4-hydroxy-6-hydroxymethyl-7,8-dihydropteridine + 4-Aminobenzoate -> Dihydropteroate + H2O | cytosol | 2.5.1.15 | Bacillus_pseudomycoides_219298__.RAST.CDS.2744 | -
dihydrofolate synthase | ATP + Dihydropteroate + L-glutamate -> ADP + 7,8-Dihydrofolate + H+ + phosphate | cytosol | 6.3.2.12 | Bacillus_pseudomycoides_219298__.RAST.CDS.1630 and Bacillus_pseudomycoides_219298__.RAST.CDS.1630 | -
dihydrofolate reductase | 7,8-Dihydrofolate + NADP+ <-> Folate + NADPH | cytosol | 1.5.1.3 | Bacillus_pseudomycoides_219298__.RAST.CDS.5944 or Bacillus_pseudomycoides_219298__.RAST.CDS.4902 | -
Dihydrofolate Reductase | 7,8-Dihydrofolate + H+ + NADPH <-> NADP+ + 5,6,7,8-Tetrahydrofolate | cytosol | 1.5.1.3 | Bacillus_pseudomycoides_219298__.RAST.CDS.5944 or Bacillus_pseudomycoides_219298__.RAST.CDS.4902 | -
TetrahydrofolateL-glutamate gamma-ligase (ADP-forming) | ATP + L-glutamate + 5,6,7,8-Tetrahydrofolate -> ADP + H+ + phosphate + Tetrahydrofolyl-[Glu](2) | cytosol | 6.3.2.17 | Bacillus_pseudomycoides_219298__.RAST.CDS.1630 and Bacillus_pseudomycoides_219298__.RAST.CDS.1630 | -
Formate-Tetrahydrofolate Ligase | ATP + Formate + 5,6,7,8-Tetrahydrofolate -> 10-Formyltetrahydrofolate + ADP + phosphate | cytosol | 6.3.2.17 | Bacillus_pseudomycoides_219298__.RAST.CDS.4787 | -
Folylpolyglutamate Synthetase (10Fthf) | 10-Formyltetrahydrofolate + ATP + 4 L-glutamate -> 10-formyltetrahydrofolate-[Glu](5) + ADP + 3 H2O + H+ + phosphate | cytosol | 6.3.2.17 | Bacillus_pseudomycoides_219298__.RAST.CDS.1630 and Bacillus_pseudomycoides_219298__.RAST.CDS.1630 | -
Methenyltetrahydrofolate Cyclohydrolase | H2O + 5,10-Methenyltetrahydrofolate <-> 10-Formyltetrahydrofolate + H+ | cytosol | 3.5.4.9 | Bacillus_pseudomycoides_219298__.RAST.CDS.4787 or (Bacillus_pseudomycoides_219298__.RAST.CDS.1351 and Bacillus_pseudomycoides_219298__.RAST.CDS.1351) | -
dihydropteroate synthase | 2-Amino-4-hydroxy-6-hydroxymethyl-7,8-dihydropteridine diphosphate + 4-Aminobenzoate -> Dihydropteroate + Diphosphate | cytosol | 2.5.1.15 | Bacillus_pseudomycoides_219298__.RAST.CDS.2744 | -
alkaline phosphatase (Dihydroneopterin) | 7,8-dihydroneopterin 3-triphosphate(4-) + 3 H2O -> Dihydroneopterin + 2 H+ + 3 phosphate | cytosol | 3.1.3.1 | Bacillus_pseudomycoides_219298__.RAST.CDS.3554 or Bacillus_pseudomycoides_219298__.RAST.CDS.1517 or Bacillus_pseudomycoides_219298__.RAST.CDS.3312 | -
dihydroneopterin aldolase | Dihydroneopterin -> 2-Amino-4-hydroxy-6-hydroxymethyl-7,8-dihydropteridine + glycolaldehyde | cytosol | 4.1.2.25 | Bacillus_pseudomycoides_219298__.RAST.CDS.2745 | -
2-amino-4-hydroxy-6-hydroxymethyldihydropteridine diphosphokinase | 2-Amino-4-hydroxy-6-hydroxymethyl-7,8-dihydropteridine + ATP -> 2-Amino-4-hydroxy-6-hydroxymethyl-7,8-dihydropteridine diphosphate + AMP + H+ | cytosol | 2.7.6.3 | Bacillus_pseudomycoides_219298__.RAST.CDS.2746 | -
5-Formethyltetrahydrofolate Cyclo-Ligase | 5-formyltetrahydrofolate(2-) + ATP -> ADP + 5,10-Methenyltetrahydrofolate + phosphate | cytosol | 6.3.3.2 | Bacillus_pseudomycoides_219298__.RAST.CDS.1438 | -
Methylenetetrahydrofolate Dehydrogenase (NADP) | 5,10-Methylenetetrahydrofolate + NADP+ <-> 5,10-Methenyltetrahydrofolate + NADPH | cytosol | 1.5.1.5 | Bacillus_pseudomycoides_219298__.RAST.CDS.1351 and Bacillus_pseudomycoides_219298__.RAST.CDS.1351 | -
methylenetetrahydrofolate reductase NADPH2 | 5-Methyltetrahydrofolate + NADP+ <-> 2 H+ + 5,10-Methylenetetrahydrofolate + NADPH | cytosol | 1.5.1.20 | Bacillus_pseudomycoides_219298__.RAST.CDS.1428 | -
GTP 7, 8-8, 9-Dihydrolase | GTP + H2O -> Formamidopyrimidine nucleoside triphosphate | cytosol | 3.5.4.16 | Bacillus_pseudomycoides_219298__.RAST.CDS.825 or Bacillus_pseudomycoides_219298__.RAST.CDS.4224 | -
Formamidopyrimidine Nucleoside Triphosphate 7, 8-8, 9-Dihydrolase | Formamidopyrimidine nucleoside triphosphate + H2O -> 2,5-Diaminopyrimidine nucleoside triphosphate + Formate + H+ | cytosol | 3.5.4.16 | Bacillus_pseudomycoides_219298__.RAST.CDS.4224 or Bacillus_pseudomycoides_219298__.RAST.CDS.825 | -
GTP 7, 8-8, 9-Dihydrolase | 2,5-Diaminopyrimidine nucleoside triphosphate -> 2,5-Diamino-6-(5-triphosphoryl-3,4-trihydroxy-2-oxopentyl)- amino-4-oxopyrimidine | cytosol | 3.5.4.16 | Bacillus_pseudomycoides_219298__.RAST.CDS.825 or Bacillus_pseudomycoides_219298__.RAST.CDS.4224 | -
2-Amino-4-Hydroxy-6- (Erythro-1, 2, 3-Trihydroxypropyl) Dihydropteridine Triphosphate 7, 8-8, 9-Dihydrolase | 7,8-dihydroneopterin 3-triphosphate(4-) + H2O -> 2,5-Diamino-6-(5-triphosphoryl-3,4-trihydroxy-2-oxopentyl)- amino-4-oxopyrimidine | cytosol | 3.5.4.16 | Bacillus_pseudomycoides_219298__.RAST.CDS.4224 or Bacillus_pseudomycoides_219298__.RAST.CDS.825 | -

Genes: Bacillus_pseudomycoides_219298__.RAST.CDS.2743, Bacillus_pseudomycoides_219298__.RAST.CDS.2742, Bacillus_pseudomycoides_219298__.RAST.CDS.3909, Bacillus_pseudomycoides_219298__.RAST.CDS.2741, Bacillus_pseudomycoides_219298__.RAST.CDS.3554, Bacillus_pseudomycoides_219298__.RAST.CDS.1517, Bacillus_pseudomycoides_219298__.RAST.CDS.3312, Bacillus_pseudomycoides_219298__.RAST.CDS.5944, Bacillus_pseudomycoides_219298__.RAST.CDS.4902, Bacillus_pseudomycoides_219298__.RAST.CDS.1630, Bacillus_pseudomycoides_219298__.RAST.CDS.2745, Bacillus_pseudomycoides_219298__.RAST.CDS.2744, Bacillus_pseudomycoides_219298__.RAST.CDS.1438, Bacillus_pseudomycoides_219298__.RAST.CDS.4787, Bacillus_pseudomycoides_219298__.RAST.CDS.2746, Bacillus_pseudomycoides_219298__.RAST.CDS.1428, Bacillus_pseudomycoides_219298__.RAST.CDS.1351, Bacillus_pseudomycoides_219298__.RAST.CDS.825, Bacillus_pseudomycoides_219298__.RAST.CDS.4224

Subsystem: Folate metabolism